Pathway: Glycerophospholipid metabolism - Pelagerythrobacter marinus
KEGG pathway pmas00564
Organism: Pelagerythrobacter marinus (Prokaryotes > Bacteria > Alphaproteobacteria > Pelagerythrobacter)
The steps and any description are KEGG's general ones. This genome's genes are matched to them by orthology.
Only part of this genome's gene assignments is listed here.
Class: Metabolism > Lipid metabolism

Phosphatidylethanolamine (PE) biosynthesis, PA => PS => PE (module M00093, partly present):
(1) Phosphatidate => CDP-diacylglycerol. Reaction R01799.
(2) CDP-diacylglycerol => Phosphatidylserine. CDP-diacylglycerol + L-Serine <=> CMP + Phosphatidylserine (R01800, EC 2.7.8.8). Catalysed by CDP-diacylglycerol---serine O-phosphatidyltransferase: NCF86_06360.
(3) Phosphatidylserine => Phosphatidylethanolamine. Phosphatidylserine <=> Phosphatidylethanolamine + CO2 (R02055, EC 4.1.1.65). Catalysed by phosphatidylserine decarboxylase: NCF86_06365.

Further reactions:
* sn-Glycero-3-phosphocholine => sn-Glycerol 3-phosphate + Choline. sn-Glycero-3-phosphocholine + H2O <=> Choline + sn-Glycerol 3-phosphate (R01030, EC 3.1.4.46). Catalysed by glycerophosphoryl diester phosphodiesterase: NCF86_10845, NCF86_12420.
* sn-Glycerol 3-phosphate <=> Glycerone phosphate. sn-Glycerol 3-phosphate + NAD+ <=> Glycerone phosphate + NADH + H+ (R00842, EC 1.1.1.94). Catalysed by glycerol-3-phosphate dehydrogenase (NAD(P)+): NCF86_10010.
* 1-Acyl-sn-glycerol 3-phosphate => Phosphatidate. Phosphatidate + CoA <=> 1-Acyl-sn-glycerol 3-phosphate + Acyl-CoA (R02241, EC 2.3.1.51). Catalysed by 1-acyl-sn-glycerol-3-phosphate acyltransferase: plsC (NCF86_16245).
* sn-Glycerol 3-phosphate <=> Glycerone phosphate. sn-Glycerol 3-phosphate + NADP+ <=> Glycerone phosphate + NADPH + H+ (R00844, EC 1.1.1.94). Catalysed by glycerol-3-phosphate dehydrogenase (NAD(P)+): NCF86_10010.
* sn-Glycerol 3-phosphate <=> Glycerone phosphate. sn-Glycerol 3-phosphate + FAD <=> Glycerone phosphate + FADH2 (R00848, EC 1.1.5.3). Catalysed by glycerol-3-phosphate dehydrogenase: glpD (NCF86_13300).
* sn-Glycerol 3-phosphate => 1-Acyl-sn-glycerol 3-phosphate. Acyl phosphate + sn-Glycerol 3-phosphate <=> 1-Acyl-sn-glycerol 3-phosphate + Orthophosphate (R12241, EC 2.3.1.275). Catalysed by acyl phosphate:glycerol-3-phosphate acyltransferase: plsY (NCF86_06020), plsY (NCF86_16110).
* sn-Glycero-3-phosphoethanolamine => Ethanolamine + sn-Glycerol 3-phosphate. sn-Glycero-3-phosphoethanolamine + H2O <=> Ethanolamine + sn-Glycerol 3-phosphate (R01470, EC 3.1.4.46). Catalysed by glycerophosphoryl diester phosphodiesterase: NCF86_10845, NCF86_12420.
* CDP-diacylglycerol => Phosphatidylglycerophosphate. CDP-diacylglycerol + sn-Glycerol 3-phosphate <=> CMP + Phosphatidylglycerophosphate (R01801, EC 2.7.8.5). Catalysed by CDP-diacylglycerol---glycerol-3-phosphate 3-phosphatidyltransferase: pgsA (NCF86_04040).
* Phosphatidylglycerol => Cardiolipin. 2 Phosphatidylglycerol <=> Cardiolipin + Glycerol (R07390, EC 2.7.8.-). Catalysed by cardiolipin synthase A/B: NCF86_14815.

Other genes on the map:
* NCF86_02005: alpha/beta hydrolase [K01048; EC 3.1.1.5]
